Organism: Oryza sativa Japonica Group
Source: MapMan bin assignment (MapMan store resource 541)

Genes assigned to this bin (4):
LOC4334434, LOC9267271, LOC9268320, LOC9271374

MapMan bin: Chromatin organisation > post-translational histone modification > PRC1 bifunctional histone ubiquitination and methylation reader complex > core components > modification writer component BMI1
Identifier: 12.3.4.1.1
Parent bin: Chromatin organisation > post-translational histone modification > PRC1 bifunctional histone ubiquitination and methylation reader complex > core components
